UDP-N-acetyl-alpha-D-glucosamine biosynthesis in Alitibacter langaaensis DSM 22999

Class: Nucleotide-sugar biosynthesis. Proteins placed by automatic annotation (unreviewed entries).

Sub-pathway: UDP-N-acetyl-alpha-D-glucosamine from N-acetyl-alpha-D-glucosamine 1-phosphate
Step 1 of 1: UDP-N-acetylglucosamine diphosphorylase (EC 2.7.7.23); glucosamine-1-phosphate N-acetyltransferase (EC 2.3.1.157). Genes: glmU (C8D76_10635, A0A2U0T6I5)
  N-acetyl-alpha-D-glucosamine 1-phosphate + UTP + H(+) = UDP-N-acetyl-alpha-D-glucosamine + diphosphate [RHEA:13509]
  alpha-D-glucosamine 1-phosphate + acetyl-CoA = N-acetyl-alpha-D-glucosamine 1-phosphate + CoA + H(+) [RHEA:13725]
